Terpenoid biosynthesis in Fusarium subglutinans

Class: Secondary metabolite biosynthesis. Proteins placed by automatic annotation (unreviewed entries).

Member: 4-hydroxybenzoate polyprenyltransferase (EC 2.5.1.39). Genes: FSUBG_11896 (A0A8H5L8E9)
  an all-trans-polyprenyl diphosphate + 4-hydroxybenzoate = a 4-hydroxy-3-(all-trans-polyprenyl)benzoate + diphosphate [RHEA:44504]
